Isopentenyl diphosphate biosynthesis via DXP pathway in Pullulanibacillus camelliae

Class: Isoprenoid biosynthesis. Proteins placed by automatic annotation (unreviewed entries).

Sub-pathway: isopentenyl diphosphate from 1-deoxy-D-xylulose 5-phosphate
Step 1 of 6: 1-deoxy-D-xylulose-5-phosphate reductoisomerase (EC 1.1.1.267). Genes: dxr2 (GCM10011391_26340, A0A8J2YJA0)
  2-C-methyl-D-erythritol 4-phosphate + NADP(+) = 1-deoxy-D-xylulose 5-phosphate + NADPH + H(+) [RHEA:13717]
Step 2 of 6: 2-C-methyl-D-erythritol 4-phosphate cytidylyltransferase (EC 2.7.7.60). Genes: ispD (GCM10011391_39620, A0A8J3E018)
  2-C-methyl-D-erythritol 4-phosphate + CTP + H(+) = 4-CDP-2-C-methyl-D-erythritol + diphosphate [RHEA:13429]
Step 3 of 6: 4-(cytidine 5'-diphospho)-2-C-methyl-D-erythritol kinase (EC 2.7.1.148). Genes: ispE (GCM10011391_36100, A0A8J2YN75)
  4-CDP-2-C-methyl-D-erythritol + ATP = 4-CDP-2-C-methyl-D-erythritol 2-phosphate + ADP + H(+) [RHEA:18437]
Step 4 of 6: 2-C-methyl-D-erythritol 2,4-cyclodiphosphate synthase (EC 4.6.1.12). Genes: ispF (GCM10011391_39630, A0A8J3E2A8)
  4-CDP-2-C-methyl-D-erythritol 2-phosphate = 2-C-methyl-D-erythritol 2,4-cyclic diphosphate + CMP [RHEA:23864]
Step 5 of 6: (E)-4-hydroxy-3-methylbut-2-enyl-diphosphate synthase (flavodoxin) (EC 1.17.7.3). Genes: ispG (GCM10011391_27230, A0A8J2YJ08)
  (2E)-4-hydroxy-3-methylbut-2-enyl diphosphate + oxidized [flavodoxin] + H2O + 2 H(+) = 2-C-methyl-D-erythritol 2,4-cyclic diphosphate + reduced [flavodoxin] [RHEA:43604]
Step 6 of 6: 4-hydroxy-3-methylbut-2-enyl diphosphate reductase (EC 1.17.7.4). Genes: ispH (GCM10011391_27300, A0A8J2YJ16)
  isopentenyl diphosphate + 2 oxidized [2Fe-2S]-[ferredoxin] + H2O = (2E)-4-hydroxy-3-methylbut-2-enyl diphosphate + 2 reduced [2Fe-2S]-[ferredoxin] + 2 H(+) [RHEA:24488]
  dimethylallyl diphosphate + 2 oxidized [2Fe-2S]-[ferredoxin] + H2O = (2E)-4-hydroxy-3-methylbut-2-enyl diphosphate + 2 reduced [2Fe-2S]-[ferredoxin] + 2 H(+) [RHEA:24825]
